Organism: Pseudoalteromonas porphyrae. Proteins placed by automatic annotation (unreviewed entries).

Sub-pathway: D-alanine from L-alanine
Step 1 of 1: alanine racemase (EC 5.1.1.1). Genes: alr (ADS77_19705, A0A0N0LUW1)
  L-alanine = D-alanine [RHEA:20249]

Pathway: D-alanine biosynthesis (amino-acid biosynthesis) in Pseudoalteromonas porphyrae.
